3-phenylpropanoate degradation in Rhodococcus wratislaviensis

Class: Aromatic compound metabolism. Proteins placed by automatic annotation (unreviewed entries).

Member: 3-carboxyethylcatechol 2,3-dioxygenase (EC 1.13.11.16). Genes: mhpB (Rhow_000497, A0A402CMT0)
  3-(2,3-dihydroxyphenyl)propanoate + O2 = (2Z,4E)-2-hydroxy-6-oxonona-2,4-dienedioate + H(+) [RHEA:23840]
  (2E)-3-(2,3-dihydroxyphenyl)prop-2-enoate + O2 = (2Z,4E,7E)-2-hydroxy-6-oxonona-2,4,7-trienedioate + H(+) [RHEA:25054]
Member: 3-carboxyethylcatechol 2,3-dioxygenase (EC 1.13.11.16). Genes: mhpB (Rhow_000443, A0A402CMF5)
  (2E)-3-(2,3-dihydroxyphenyl)prop-2-enoate + O2 = (2Z,4E,7E)-2-hydroxy-6-oxonona-2,4,7-trienedioate + H(+) [RHEA:25054]
  3-(2,3-dihydroxyphenyl)propanoate + O2 = (2Z,4E)-2-hydroxy-6-oxonona-2,4-dienedioate + H(+) [RHEA:23840]
